One subsystem of EMBL GEMs Renibacterium salmoninarum ATCC 33209, a genome-scale metabolic model of Renibacterium salmoninarum ATCC 33209: 13 reactions and 6 genes.
The model file names no subsystems; reactions are grouped by the subsystem or pathway that their identifiers have in BiGG, VMH, KEGG or MetaCyc, so a group may be only a fragment of its pathway.

reaction | equation | compartment | EC | gene rule | PMID
Murein D,D-endopeptidase (murein5px4p) (periplasm) | H2O + Two disacharide linked murein units, pentapeptide crosslinked tetrapeptide (A2pm->D-ala) (middle of chain) → Two linked disacharide pentapeptide and tetrapeptide murein units (uncrosslinked, middle of chain) | periplasm | - | WP_041684844.1 | -
Murein D,D-endopeptidase (murein4px4px4p) (periplasm) | H2O + Three disacharide linked murein units (tetrapeptide crosslinked tetrapeptide (A2pm->D-ala) & tetrapeptide corsslinked tetrapeptide (A2pm->D-ala)) (middle of chain) → Three disacharide linked murein units (tetrapeptide crosslinked tetrapeptide (A2pm->D-ala), one uncrosslinked tetrapaptide) (middle of chain) | periplasm | - | WP_041684844.1 | -
Murein lytic transglycosylase (murein4px4p4p) (periplasm) | Three disacharide linked murein units (tetrapeptide crosslinked tetrapeptide (A2pm->D-ala), one uncrosslinked tetrapaptide) (middle of chain) → N-Acetyl-D-glucosamine(anhydrous)N-Acetylmuramyl-tetrapeptide + Two disacharide linked murein units, tetrapeptide corsslinked tetrapeptide (A2pm->D-ala) (middle of chain) | periplasm | - | WP_012245897.1 | -
N-Acetyl-D-glucosamine(anhydrous)N-Acetylmuramyl-tetrapeptide amidase (periplasm) | N-Acetyl-D-glucosamine(anhydrous)N-Acetylmuramyl-tetrapeptide + H2O → L-alanine-D-glutamate-meso-2,6-diaminoheptanedioate-D-alanine + N-Acetyl-D-glucosamine(anhydrous)N-Acetylmuramic acid | periplasm | - | - | -
GlcNAc-anhMurNAc transport in via proton symport (periplasm) | N-Acetyl-D-glucosamine(anhydrous)N-Acetylmuramic acid [periplasm] + H+ [periplasm] → N-Acetyl-D-glucosamine(anhydrous)N-Acetylmuramic acid [cytosol] + H+ [cytosol] | several | - | - | -
N-Acetyl-D-glucosamine(anhydrous)N-Acetylmuramyl beta -1,4-N-acetylglucosaminidase | N-Acetyl-D-glucosamine(anhydrous)N-Acetylmuramic acid + H2O → N-Acetyl-D-glucosamine + 1,6-anhydrous-N-Acetylmuramate | cytosol | - | WP_012243703.1 or WP_080503774.1 or WP_080503867.1 | -
N-acetylglucosamine kinase | N-Acetyl-D-glucosamine + ATP → N-Acetyl-D-glucosamine 6-phosphate + ADP + H+ | cytosol | 2.7.1.59 | - | -
1,6-anhydrous-N-Acetylmuramate kinase | 1,6-anhydrous-N-Acetylmuramate + ATP + H2O → N-acetylmuramate 6-phosphate + ADP + H+ | cytosol | - | - | -
Murein D,D-endopeptidase (murein4px4p) (periplasm) | H2O + Two disacharide linked murein units, tetrapeptide corsslinked tetrapeptide (A2pm->D-ala) (middle of chain) → Two linked disacharide tetrapeptide murein units (uncrosslinked, middle of chain) | periplasm | - | WP_041684844.1 | -
Murein lytic transglycosylase (murein4p4p) (periplasm) | Two linked disacharide tetrapeptide murein units (uncrosslinked, middle of chain) → 2 N-Acetyl-D-glucosamine(anhydrous)N-Acetylmuramyl-tetrapeptide | periplasm | - | WP_012245897.1 | -
Murein L,D-endopeptidase (murein5px3p) (periplasm) | H2O + Two disacharide linked murein units, pentapeptide corsslinked tripeptide (A2pm->A2pm) (middle of chain) → Two linked disacharide pentapeptide and tripeptide murein units (uncrosslinked, middle of chain) | periplasm | - | WP_080503855.1 | -
Murein lytic transglycosylase (murein3p3p) (periplasm) | Two linked disacharide tripeptide murein units (uncrosslinked, middle of chain) → 2 N-Acetyl-D-glucosamine(anhydrous)N-Acetylmuramyl-tripeptide | periplasm | - | WP_012245897.1 | -
N-Acetyl-D-glucosamine(anhydrous)N-Acetylmuramyl-tripeptide amidase (periplasm) | N-Acetyl-D-glucosamine(anhydrous)N-Acetylmuramyl-tripeptide + H2O → L-alanine-D-glutamate-meso-2,6-diaminoheptanedioate + N-Acetyl-D-glucosamine(anhydrous)N-Acetylmuramic acid | periplasm | - | - | -

Genes: WP_012243703.1, WP_080503774.1, WP_080503867.1, WP_041684844.1, WP_080503855.1, WP_012245897.1

Subsystem: Murein Recycling